L-leucine degradation in Prunella himalayana

Class: Amino-acid degradation. Proteins placed by automatic annotation (unreviewed entries).

Sub-pathway: (S)-3-hydroxy-3-methylglutaryl-CoA from 3-isovaleryl-CoA
Step 1 of 3: isovaleryl-CoA dehydrogenase (EC 1.3.8.4); short-chain acyl-CoA dehydrogenase (EC 1.3.8.1). Genes: Ivd (PRUHIM_R00816, A0A7K5R783)
  3-methylbutanoyl-CoA + oxidized [electron-transfer flavoprotein] + H(+) = 3-methylbut-2-enoyl-CoA + reduced [electron-transfer flavoprotein] [RHEA:12276]
  butanoyl-CoA + oxidized [electron-transfer flavoprotein] + H(+) = (2E)-butenoyl-CoA + reduced [electron-transfer flavoprotein] [RHEA:24004]
  pentanoyl-CoA + oxidized [electron-transfer flavoprotein] + H(+) = (2E)-pentenoyl-CoA + reduced [electron-transfer flavoprotein] [RHEA:43456]
  hexanoyl-CoA + oxidized [electron-transfer flavoprotein] + H(+) = (2E)-hexenoyl-CoA + reduced [electron-transfer flavoprotein] [RHEA:43464]
Step 2 of 3: methylcrotonoyl-CoA carboxylase (EC 6.4.1.4). Genes: Mccc2 (PRUHIM_R14522, A0A7K5R4Q0)
  3-methylbut-2-enoyl-CoA + hydrogencarbonate + ATP = 3-methyl-(2E)-glutaconyl-CoA + ADP + phosphate + H(+) [RHEA:13589]
